A KEGG organism pathway
Organism: Leptospira kobayashii (Prokaryotes > Bacteria > Spirochaetota > Leptospira)
Projected from a reference pathway through KEGG orthologs, so not all of it need apply to this organism.

Reaction sequence 1
1. Pyruvate => (R)-2-Methylmalate. Acetyl-CoA + Pyruvate + H2O <=> (R)-2-Methylmalate + CoA (R07399, EC 2.3.3.21). Catalysed by (R)-citramalate synthase: leuA_2 (LPTSP3_g12310).
2. (R)-2-Methylmalate <=> 2-Methylmaleate. (R)-2-Methylmalate <=> 2-Methylmaleate + H2O (R03896, EC 4.2.1.35). Catalysed by 3-isopropylmalate/(R)-2-methylmalate dehydratase large subunit: leuC_1 (LPTSP3_g16240), leuC_2 (LPTSP3_g18920); 3-isopropylmalate/(R)-2-methylmalate dehydratase small subunit: leuD_1 (LPTSP3_g16230), leuD_2 (LPTSP3_g18910).
3. 2-Methylmaleate <=> D-erythro-3-Methylmalate. 2-Methylmaleate + H2O <=> D-erythro-3-Methylmalate (R03898, EC 4.2.1.35). Catalysed by 3-isopropylmalate/(R)-2-methylmalate dehydratase large subunit: leuC_1, leuC_2; 3-isopropylmalate/(R)-2-methylmalate dehydratase small subunit: leuD_1, leuD_2.
4. D-erythro-3-Methylmalate <=> 2-Oxobutanoate. 2-Oxobutanoate + CO2 + NADH + H+ <=> D-erythro-3-Methylmalate + NAD+ (R00994, EC 1.1.1.85). Catalysed by 3-isopropylmalate dehydrogenase: leuB (LPTSP3_g23780).

Further reactions
Pyruvate => (S)-2-Acetolactate. (S)-2-Acetolactate + CO2 <=> 2 Pyruvate (R00226, EC 2.2.1.6). Catalysed by acetolactate synthase I/II/III large subunit: ilvB_1 (LPTSP3_g24240), ilvB_2 (LPTSP3_g27600); acetolactate synthase I/III small subunit: ilvH (LPTSP3_g24230).
L-erythro-3-Methylmalyl-CoA <=> 2-Methylfumaryl-CoA. L-erythro-3-Methylmalyl-CoA <=> 2-Methylfumaryl-CoA + H2O (R05076, EC 4.2.1.148). Catalysed by 2-methylfumaryl-CoA hydratase: LPTSP3_g27670.
Itaconate <=> Itaconyl-CoA. ATP + Itaconate + CoA <=> ADP + Orthophosphate + Itaconyl-CoA (R02404, EC 6.2.1.5). Catalysed by succinyl-CoA synthetase alpha subunit: sucD (LPTSP3_g21820); succinyl-CoA synthetase beta subunit: sucC (LPTSP3_g21810).

Name of this pathway: C5-Branched dibasic acid metabolism - Leptospira kobayashii
KEGG pathway lkb00660
Class: Metabolism > Carbohydrate metabolism

Modules complete in this genome
Isoleucine biosynthesis, pyruvate => 2-oxobutanoate (M00535)
